Oxidative phosphorylation in Brevundimonas abyssalis TAR-001

Class: Energy metabolism. Proteins placed by automatic annotation (unreviewed entries).

Member: cytochrome-c oxidase (EC 7.1.1.9). Genes: MBEBAB_1113 (A0A8E0KIW4)
  4 Fe(II)-[cytochrome c] + O2 + 8 H(+)(in) = 4 Fe(III)-[cytochrome c] + 2 H2O + 4 H(+)(out) [RHEA:11436]
